DNA replication in Virgibacillus profundi

Class: Genetic information processing. Proteins placed by automatic annotation (unreviewed entries).

Member: ribonucleoside-diphosphate reductase (EC 1.17.4.1). Genes: CIL05_07745 (A0A2A2IGU8), CIL05_02290 (A0A2A2IJL2), CIL05_02280 (A0A2A2IJQ9)
  a 2'-deoxyribonucleoside 5'-diphosphate + [thioredoxin]-disulfide + H2O = a ribonucleoside 5'-diphosphate + [thioredoxin]-dithiol [RHEA:23252]
